A KEGG organism pathway
Organism: Staphylothermus hellenicus (Prokaryotes > Archaea > Thermoproteota > Staphylothermus)
Projected from a reference pathway through KEGG orthologs, so not all of it need apply to this organism.

Reactions
  Acetyl-CoA <=> Acetoacetyl-CoA. 2 Acetyl-CoA <=> CoA + Acetoacetyl-CoA (R00238, EC 2.3.1.9). Catalysed by acetyl-CoA C-acetyltransferase: Shell_1024.
  Acetoacetyl-CoA + Acetyl-CoA => (S)-3-Hydroxy-3-methylglutaryl-CoA. (S)-3-Hydroxy-3-methylglutaryl-CoA + CoA <=> Acetyl-CoA + H2O + Acetoacetyl-CoA (R01978, EC 2.3.3.10). Catalysed by hydroxymethylglutaryl-CoA synthase: Shell_1112.
  4-Aminobutanoate <=> Succinate semialdehyde. 4-Aminobutanoate + 2-Oxoglutarate <=> Succinate semialdehyde + L-Glutamate (R01648, EC 2.6.1.19). Catalysed by 4-aminobutyrate aminotransferase: Shell_0815.
  Pyruvate => Acetyl-CoA. 2 Reduced ferredoxin + Acetyl-CoA + CO2 + 2 H+ <=> 2 Oxidized ferredoxin + Pyruvate + CoA (R01196, EC 1.2.7.1, 1.2.7.11). Catalysed by pyruvate ferredoxin oxidoreductase alpha subunit: Shell_1000, Shell_1463; pyruvate ferredoxin oxidoreductase beta subunit: Shell_0999, Shell_1464; pyruvate ferredoxin oxidoreductase delta subunit: Shell_1001, Shell_1462; pyruvate ferredoxin oxidoreductase gamma subunit: Shell_1002, Shell_1461; 2-oxoglutarate/2-oxoacid ferredoxin oxidoreductase subunit alpha: Shell_1005; 2-oxoglutarate/2-oxoacid ferredoxin oxidoreductase subunit beta: Shell_1006.
  Glutaconyl-1-CoA => Crotonoyl-CoA. Glutaconyl-1-CoA <=> Crotonoyl-CoA + CO2 (R03028, EC 1.3.8.6, 7.2.4.5). Catalysed by carboxybiotin decarboxylase: Shell_0940; glutaconyl-CoA/methylmalonyl-CoA decarboxylase subunit delta: Shell_0941.

Compounds on the reference map, across all species
Pyruvate; Acetyl-CoA; L-Glutamate; 2-Oxoglutarate; Succinate; Succinyl-CoA; Fumarate; Methanol; Butanoyl-CoA; Acetoacetate; Acetone; Succinate semialdehyde; Butanoic acid; Acetoacetyl-CoA; 4-Aminobutanoate; (S)-3-Hydroxy-3-methylglutaryl-CoA; (R)-Malate; Diacetyl; (R)-Acetoin; Crotonoyl-CoA; 4-Hydroxybutanoic acid; (R)-3-Hydroxybutanoate; (S)-3-Hydroxybutanoyl-CoA; Maleic acid; Butanal; (S)-Acetoin; Propan-2-ol; Vinylacetyl-CoA; Glutaconyl-1-CoA; Butanoylphosphate; 2-Hydroxyglutarate; (R,R)-Butane-2,3-diol; (S,S)-Butane-2,3-diol; 2-Hydroxyglutaryl-CoA; (R)-3-Hydroxybutanoyl-CoA; (R)-3-((R)-3-Hydroxybutanoyloxy)butanoate; (S)-2-Acetolactate; 1-Butanol; Poly-beta-hydroxybutyrate; 3-Butynoate; 3-Butyn-1-al; 3-Butyn-1-ol; 4-Hydroxybutyryl-CoA; Methyl acetate; meso-2,3-Butanediol; Propane; Butane

The pathway described above: Butanoate metabolism - Staphylothermus hellenicus
KEGG pathway shc00650
Class: Metabolism > Carbohydrate metabolism

Related pathways
  Glycolysis / Gluconeogenesis; Citrate cycle (TCA cycle); Alanine, aspartate and glutamate metabolism; Arginine and proline metabolism; Pyruvate metabolism
